Tetrahydrofolate interconversion in Hyphomonas neptunium ATCC 15444

Class: One-carbon metabolism. Proteins placed by automatic annotation (unreviewed entries).

Member: methylenetetrahydrofolate reductase (NADH) (EC 1.5.1.54); methylenetetrahydrofolate reductase [NAD(P)H] (EC 1.5.1.20). Genes: metF (HNE_2103, Q0C0E3)
  (6S)-5-methyl-5,6,7,8-tetrahydrofolate + NAD(+) = (6R)-5,10-methylene-5,6,7,8-tetrahydrofolate + NADH + H(+) [RHEA:19821]
